L-lysine degradation via saccharopine pathway in Giesbergeria anulus

Class: Amino-acid degradation. Proteins placed by automatic annotation (unreviewed entries).

Sub-pathway: glutaryl-CoA from L-lysine
Step 6 of 6: dihydrolipoyllysine-residue succinyltransferase (EC 2.3.1.61). Genes: SAMN02982919_00611 (A0A1H9FQ20)
  N(6)-[(R)-dihydrolipoyl]-L-lysyl-[protein] + succinyl-CoA = N(6)-[(R)-S(8)-succinyldihydrolipoyl]-L-lysyl-[protein] + CoA [RHEA:15213]
